Lipid IV(A) biosynthesis in Ruegeria intermedia

Class: Glycolipid biosynthesis. Proteins placed by automatic annotation (unreviewed entries).

Sub-pathway: lipid IV(A) from (3R)-3-hydroxytetradecanoyl-[acyl-carrier-protein] and UDP-N-acetyl-alpha-D-glucosamine
Step 1 of 6: acyl-[acyl-carrier-protein]--UDP-N-acetylglucosamine O-acyltransferase (EC 2.3.1.129). Genes: lpxA (SAMN05444279_10631, A0A1M4VF33)
  a (3R)-hydroxyacyl-[ACP] + UDP-N-acetyl-alpha-D-glucosamine = a UDP-3-O-[(3R)-3-hydroxyacyl]-N-acetyl-alpha-D-glucosamine + holo-[ACP] [RHEA:67812]
Step 2 of 6: UDP-3-O-acyl-N-acetylglucosamine deacetylase (EC 3.5.1.108). Genes: lpxC (SAMN05444279_103191, A0A1M4U5Y1)
  a UDP-3-O-[(3R)-3-hydroxyacyl]-N-acetyl-alpha-D-glucosamine + H2O = a UDP-3-O-[(3R)-3-hydroxyacyl]-alpha-D-glucosamine + acetate [RHEA:67816]
Step 6 of 6: tetraacyldisaccharide 4'-kinase (EC 2.7.1.130). Genes: lpxK (SAMN05444279_10875, A0A1M4WC37)
  a lipid A disaccharide + ATP = a lipid IVA + ADP + H(+) [RHEA:67840]
